A KEGG organism pathway
Organism: Aphelocoma coerulescens (scrub jay) (Eukaryotes > Animals > Birds > Passeriformes)
Projected from a reference pathway through KEGG orthologs, so not all of it need apply to this organism.
Only part of this genome's gene assignments is listed here.

Genes:
- GET3 (138100159): arsenite/tail-anchored protein-transporting ATPase [K01551; EC 7.3.2.7, 7.3.-.-]
- SRP14 (138111595): signal recognition particle subunit SRP14 [K03104]
- SRP19 (138103948): signal recognition particle subunit SRP19 [K03105]
- 138111653: signal recognition particle subunit SRP54 [K03106; EC 3.6.5.4]
- SRP68 (138120040): signal recognition particle subunit SRP68 [K03107]
- SRP72 (138109660): signal recognition particle subunit SRP72 [K03108]
- SRP9 (138107710): signal recognition particle subunit SRP9 [K03109]
- 138100591: YidC/Oxa1 family membrane protein insertase [K03217]
- OXA1L (138101340): YidC/Oxa1 family membrane protein insertase [K03217]
- SEC61G (138106690): protein transport protein SEC61 subunit gamma and related proteins [K07342]
- SEC61B (138104925): protein transport protein SEC61 subunit beta [K09481]
- HSPA5 (138119546): endoplasmic reticulum chaperone BiP [K09490; EC 5.6.1.10]
- SEC63 (138108411): translocation protein SEC63 [K09540]
- IMMP1L (138111184): mitochondrial inner membrane protease subunit 1 [K09647; EC 3.4.21.-]
- IMMP2L (138104617): mitochondrial inner membrane protease subunit 2 [K09648; EC 3.4.21.-]
- SEC61A1 (138117376): protein transport protein SEC61 subunit alpha [K10956]
- SEC61A2 (138121377): protein transport protein SEC61 subunit alpha [K10956]
- SRPRB (138114956): signal recognition particle receptor subunit beta [K12272]
- SEC62 (138114456): translocation protein SEC62 [K12275]
- SPCS1 (138117579): signal peptidase complex subunit 1 [K12946; EC 3.4.-.-]
- SPCS2 (138117009): signal peptidase complex subunit 2 [K12947; EC 3.4.-.-]
- SPCS3 (138109765): signal peptidase complex subunit 3 [K12948; EC 3.4.-.-]
- SEC11C (138103426): signal peptidase I [K13280; EC 3.4.21.89]
- SEC11A (138116500): signal peptidase I [K13280; EC 3.4.21.89]
- SRPRA (138098201): signal recognition particle receptor subunit alpha [K13431]
- SGTA (138099640): small glutamine-rich tetratricopeptide repeat-containing protein alpha [K16365]
- GET4 (138118625): Golgi to ER traffic protein 4 [K23387]
- BAG6 (138100770): large proline-rich protein BAG6 [K23390]
- TMEM208 (138116863): SRP-independent targeting protein 2 [K27164]

This pathway is Protein export - Aphelocoma coerulescens (scrub jay).
KEGG pathway acoe03060
Class: Genetic Information Processing > Folding, sorting and degradation

The protein export is the active transport of proteins from the cytoplasm to the exterior of the cell, or to the periplasmic compartment in Gram-negative bacteria. The sec dependent pathway is the general protein export system that transports newly synthesized proteins into or across the cell membrane. The translocation channel is formed from a conserved trimeric membrane protein complex, called the Sec61/SecY complex. The twin-arginine translocation (Tat) pathway is another protein transport system that transports folded proteins in bacteria, archaea, and chloroplasts. Many Tat systems comprise three functionally different membrane proteins, TatA, TatB, and TatC, but TatA and TatE seem to have overlapping functions, with TatA having by far the more important role.
